Lysine degradation - Paracoccus liaowanqingii
KEGG pathway plia00310
Organism: Paracoccus liaowanqingii (Prokaryotes > Bacteria > Alphaproteobacteria > Paracoccus)
Derived from the reference map by orthology, which does not show that the pathway is active here.
Only part of this genome's gene assignments is listed here.
Class: Metabolism > Amino acid metabolism

Reactions
- 5-Oxopentanoate <=> Glutarate. 5-Oxopentanoate + NAD+ + H2O <=> Glutarate + NADH + H+ (R02401, EC 1.2.1.20). Catalysed by succinate-semialdehyde dehydrogenase / glutarate-semialdehyde dehydrogenase: E4191_01685, E4191_05905.
- Glutaryl-CoA => Crotonoyl-CoA. Glutaryl-CoA + Electron-transferring flavoprotein <=> Crotonoyl-CoA + Reduced electron-transferring flavoprotein + CO2 (R02488, EC 1.3.8.6). Catalysed by glutaryl-CoA dehydrogenase: E4191_08885.
- Crotonoyl-CoA => (S)-3-Hydroxybutanoyl-CoA. (S)-3-Hydroxybutanoyl-CoA <=> Crotonoyl-CoA + H2O (R03026, EC 4.2.1.17). Catalysed by 3-hydroxyacyl-CoA dehydrogenase / enoyl-CoA hydratase / 3-hydroxybutyryl-CoA epimerase: E4191_12540.
- (S)-3-Hydroxybutanoyl-CoA <=> Acetoacetyl-CoA. (S)-3-Hydroxybutanoyl-CoA + NAD+ <=> Acetoacetyl-CoA + NADH + H+ (R01975, EC 1.1.1.35). Catalysed by 3-hydroxyacyl-CoA dehydrogenase / enoyl-CoA hydratase / 3-hydroxybutyryl-CoA epimerase: E4191_12540.
- Acetoacetyl-CoA => Acetyl-CoA. 2 Acetyl-CoA <=> CoA + Acetoacetyl-CoA (R00238, EC 2.3.1.9). Catalysed by acetyl-CoA C-acetyltransferase: E4191_00445, E4191_01545, E4191_02045, E4191_12535, E4191_19975.
- L-2-Aminoadipate 6-semialdehyde <=> L-2-Aminoadipate (R13037). Catalysed by L-aminoadipate-semialdehyde dehydrogenase: E4191_06345.
- [Dihydrolipoyllysine-residue succinyltransferase] S-glutaryldihydrolipoyllysine => Glutaryl-CoA. Glutaryl-CoA + Enzyme N6-(dihydrolipoyl)lysine <=> CoA + [Dihydrolipoyllysine-residue succinyltransferase] S-glutaryldihydrolipoyllysine (R02571, EC 2.3.1.61). Catalysed by 2-oxoglutarate dehydrogenase E2 component (dihydrolipoamide succinyltransferase): odhB (E4191_08510).
- Enzyme N6-(dihydrolipoyl)lysine => Enzyme N6-(lipoyl)lysine. Enzyme N6-(dihydrolipoyl)lysine + NAD+ <=> Enzyme N6-(lipoyl)lysine + NADH + H+ (R07618, EC 1.8.1.4). Catalysed by dihydrolipoyl dehydrogenase: lpdA (E4191_08525), lpdA (E4191_11895), E4191_21750.
- L-Lysine => N6-(L-1,3-Dicarboxypropyl)-L-lysine. N6-(L-1,3-Dicarboxypropyl)-L-lysine + NAD+ + H2O <=> L-Lysine + 2-Oxoglutarate + NADH + H+ (R00715, EC 1.5.1.7). Catalysed by saccharopine dehydrogenase (NAD+, L-lysine forming): E4191_00265.
- D-Lysine <=> 6-Amino-2-oxohexanoate. D-Lysine + 2-Oxo acid <=> 6-Amino-2-oxohexanoate + D-Amino acid (R02851, EC 2.6.1.21). Catalysed by D-alanine transaminase: E4191_12745.
- 4-Trimethylammoniobutanal => 4-Trimethylammoniobutanoate. 4-Trimethylammoniobutanal + NAD+ + H2O <=> 4-Trimethylammoniobutanoate + NADH + H+ (R03283, EC 1.2.1.3). Catalysed by aldehyde dehydrogenase (NAD+): E4191_01375, E4191_03015, E4191_20270.
